MapMan bin: Vesicle trafficking > exocytic trafficking > secretory vesicle trafficking > ECHIDNA-YIP trafficking complex > component ECHIDNA
Species: Cenchrus purpureus
Database: MapMan bin assignment (PLAZA 5.0)
Identifier: 22.5.3.2.1
Parent bin: Vesicle trafficking > exocytic trafficking > secretory vesicle trafficking > ECHIDNA-YIP trafficking complex

Genes assigned to this bin (4):
- GWHGAORA064501
- GWHGAORA042233
- GWHGAORA032778
- GWHGAORA039317
